Multi-process regulation > circadian clock system > evening element regulation > Evening Complex (EC) > component LUX
Coffea canephora, MapMan bin assignment (PLAZA 5.0)

Identifier: 27.1.6.3.1
Parent bin: Multi-process regulation > circadian clock system > evening element regulation > Evening Complex (EC)

Genes assigned to this bin (1):
- Cc01_g13250
